FMN biosynthesis in Lysobacter spongiicola DSM 21749

Class: Cofactor biosynthesis. Proteins placed by automatic annotation (unreviewed entries).

Sub-pathway: FMN from riboflavin (ATP route)
Step 1 of 1: riboflavin kinase (EC 2.7.1.26); FAD synthase (EC 2.7.7.2). Genes: SAMN02745674_00594 (A0A1T4MU43)
  riboflavin + ATP = FMN + ADP + H(+) [RHEA:14357]
  FMN + ATP + H(+) = FAD + diphosphate [RHEA:17237]
